One subsystem of 2763644.3 (emmamglass/ProbioticsAndWomensHealth), a genome-scale metabolic model of Zhenpiania hominis: 7 reactions and 6 genes.
The model file names no subsystems; reactions are grouped by the subsystem or pathway that their identifiers have in BiGG, VMH, KEGG or MetaCyc, so a group may be only a fragment of its pathway.
Gene identifiers with a prefix, such as abut:Ami103574_02355, appear to be sequence matches in KEGG and can belong to other species.

reaction | equation | compartment | EC | gene rule | PMID
O-Phospho-4-hydroxy-L-threonine phospho-lyase (adding water) | 4-(Phosphonooxy)-threonine + H2O -> 4-Hydroxy-L-threonine + Phosphate | cytosol | 4.2.3.1 | abut:Ami103574_02355 or tab:CIG75_09240 | -
O-Phospho-4-hydroxy-L-threonine:2-oxoglutarate aminotransferase | 4-(Phosphonooxy)-threonine + 2-Oxoglutarate <-> 2-Oxo-3-hydroxy-4-phosphobutanoate + L-Glutamate | cytosol | 2.6.1.52 | abut:Ami103574_03095 | -
1.4.3.5 (Plastidal) | Pyridoxine phosphate + O2 -> Pyridoxal phosphate + H2O2 | cytosol | 1.4.3.5 | bih:BIP78_1183 or avs:AWM76_08425 | -
1.4.3.5 (Plastidal) | Pyridoxamine phosphate + H2O + O2 -> NH3 + Pyridoxal phosphate + H2O2 | cytosol | 1.4.3.5 | bih:BIP78_1183 or avs:AWM76_08425 | -
Pyridoxine:oxygen oxidoreductase (deaminating) | Pyridoxol + O2 -> Pyridoxal + H2O2 | cytosol | 1.1.3.12, 1.4.3.5 | bih:BIP78_1183 or avs:AWM76_08425 | -
PYRIDOXINE-4-DEHYDROGENASE-RXN | NADP + Pyridoxol <-> NADPH + H+ + Pyridoxal | cytosol | 1.1.1.65 | srr:SerAS9_3885 | -
Pyridoxamine:oxygen oxidoreductase (deaminating) | PM + H2O + O2 -> NH3 + H2O2 + Pyridoxal | cytosol | 1.4.3.5 | bih:BIP78_1183 or avs:AWM76_08425 | -

Subsystem: Vitamin B6 metabolism